AMP biosynthesis via de novo pathway in Corynebacterium heidelbergense

Class: Purine metabolism. Proteins placed by automatic annotation (unreviewed entries).

Sub-pathway: AMP from IMP
Step 1 of 2: adenylosuccinate synthase (EC 6.3.4.4). Genes: DLJ54_10175 (A0A364V394), purA (DLJ54_06860, A0A364V521)
  IMP + L-aspartate + GTP = N(6)-(1,2-dicarboxyethyl)-AMP + GDP + phosphate + 2 H(+) [RHEA:15753]
Step 2 of 2: adenylosuccinate lyase (EC 4.3.2.2). Genes: DLJ54_07290 (A0A364V4V3)
  N(6)-(1,2-dicarboxyethyl)-AMP = fumarate + AMP [RHEA:16853]
  (2S)-2-[5-amino-1-(5-phospho-beta-D-ribosyl)imidazole-4-carboxamido]succinate = 5-amino-1-(5-phospho-beta-D-ribosyl)imidazole-4-carboxamide + fumarate [RHEA:23920]
